Organism: Candidatus Symbiobacter mobilis CR. Proteins placed by automatic annotation (unreviewed entries).

Sub-pathway: L-cysteine from L-serine
Step 2 of 2: cysteine synthase (EC 2.5.1.47). Genes: cysK (Cenrod_0131, U5N4R8)
  O-acetyl-L-serine + hydrogen sulfide = L-cysteine + acetate [RHEA:14829]

Pathway: L-cysteine biosynthesis (amino-acid biosynthesis) in Candidatus Symbiobacter mobilis CR.
